A KEGG organism pathway
Organism: Sclerotinia sclerotiorum (Eukaryotes > Fungi > Ascomycetes > Leotiomycetes)
Derived from the reference map by orthology, which does not show that the pathway is active here.

Reactions
* 5-Oxopentanoate <=> Glutarate. 5-Oxopentanoate + NAD+ + H2O <=> Glutarate + NADH + H+ (R02401, EC 1.2.1.20). Catalysed by succinate-semialdehyde dehydrogenase / glutarate-semialdehyde dehydrogenase: SS1G_02611.
* Glutaryl-CoA => Crotonoyl-CoA. Glutaryl-CoA + Electron-transferring flavoprotein <=> Crotonoyl-CoA + Reduced electron-transferring flavoprotein + CO2 (R02488, EC 1.3.8.6). Catalysed by glutaryl-CoA dehydrogenase: SS1G_11174.
* Crotonoyl-CoA => (S)-3-Hydroxybutanoyl-CoA. (S)-3-Hydroxybutanoyl-CoA <=> Crotonoyl-CoA + H2O (R03026, EC 4.2.1.17). Catalysed by enoyl-CoA hydratase: SS1G_00237.
* Acetoacetyl-CoA => Acetyl-CoA. 2 Acetyl-CoA <=> CoA + Acetoacetyl-CoA (R00238, EC 2.3.1.9). Catalysed by acetyl-CoA C-acetyltransferase: SS1G_02923, SS1G_12152.
* [Dihydrolipoyllysine-residue succinyltransferase] S-glutaryldihydrolipoyllysine => Glutaryl-CoA. Glutaryl-CoA + Enzyme N6-(dihydrolipoyl)lysine <=> CoA + [Dihydrolipoyllysine-residue succinyltransferase] S-glutaryldihydrolipoyllysine (R02571, EC 2.3.1.61). Catalysed by 2-oxoglutarate dehydrogenase E2 component (dihydrolipoamide succinyltransferase): SS1G_10957.
* Enzyme N6-(dihydrolipoyl)lysine => Enzyme N6-(lipoyl)lysine. Enzyme N6-(dihydrolipoyl)lysine + NAD+ <=> Enzyme N6-(lipoyl)lysine + NADH + H+ (R07618, EC 1.8.1.4). Catalysed by dihydrolipoyl dehydrogenase: SS1G_11008.
* L-Lysine <=> (3S)-3,6-Diaminohexanoate (R00461, EC 5.4.3.2). Catalysed by lysine 2,3-aminomutase: SS1G_07889.
* L-Lysine => N6-(L-1,3-Dicarboxypropyl)-L-lysine. N6-(L-1,3-Dicarboxypropyl)-L-lysine + NAD+ + H2O <=> L-Lysine + 2-Oxoglutarate + NADH + H+ (R00715, EC 1.5.1.7). Catalysed by saccharopine dehydrogenase (NAD+, L-lysine forming): SS1G_06166.
* N6-(L-1,3-Dicarboxypropyl)-L-lysine <=> L-2-Aminoadipate 6-semialdehyde. N6-(L-1,3-Dicarboxypropyl)-L-lysine + NADP+ + H2O <=> L-Glutamate + L-2-Aminoadipate 6-semialdehyde + NADPH + H+ (R02315, EC 1.5.1.10). Catalysed by saccharopine dehydrogenase (NADP+, L-glutamate forming): SS1G_13213.
* L-Pipecolate => (S)-2,3,4,5-Tetrahydropyridine-2-carboxylate. L-Pipecolate + Oxygen <=> (S)-2,3,4,5-Tetrahydropyridine-2-carboxylate + Hydrogen peroxide (R02204, EC 1.5.3.7). Catalysed by sarcosine oxidase / L-pipecolate oxidase: SS1G_06695, SS1G_14288.
* Protein lysine => Protein N6-methyl-L-lysine. Protein lysine + S-Adenosyl-L-methionine <=> Protein N6-methyl-L-lysine + S-Adenosyl-L-homocysteine (R03875, EC 2.1.1.354, 2.1.1.355, 2.1.1.359, 2.1.1.360). Catalysed by [histone H3]-lysine4 N-trimethyltransferase ASH1L: SS1G_04018; [histone H3]-lysine9 N-trimethyltransferase SUV39H: SS1G_01550; [histone H3]-lysine4 N-trimethyltransferase SETD1: SS1G_03070; [histone H3]-lysine79 N-trimethyltransferase: SS1G_03126; [histone H3]-lysine36 N-trimethyltransferase: SS1G_07089.
* Protein N6-methyl-L-lysine => Protein N6,N6-dimethyl-L-lysine. S-Adenosyl-L-methionine + Protein N6-methyl-L-lysine <=> S-Adenosyl-L-homocysteine + Protein N6,N6-dimethyl-L-lysine (R04866, EC 2.1.1.354, 2.1.1.355, 2.1.1.359, 2.1.1.360, 2.1.1.362). Catalysed by [histone H3]-lysine4 N-trimethyltransferase ASH1L: SS1G_04018; [histone H3]-lysine9 N-trimethyltransferase SUV39H: SS1G_01550; [histone H3]-lysine4 N-trimethyltransferase SETD1: SS1G_03070; [histone H3]-lysine79 N-trimethyltransferase: SS1G_03126; [histone H4]-N-methyl-L-lysine20 N-methyltransferase: SS1G_08939; [histone H3]-lysine36 N-trimethyltransferase: SS1G_07089.
* Protein N6,N6-dimethyl-L-lysine => Protein N6,N6,N6-trimethyl-L-lysine. S-Adenosyl-L-methionine + Protein N6,N6-dimethyl-L-lysine <=> S-Adenosyl-L-homocysteine + Protein N6,N6,N6-trimethyl-L-lysine (R04867, EC 2.1.1.354, 2.1.1.355, 2.1.1.359, 2.1.1.360). Catalysed by [histone H3]-lysine4 N-trimethyltransferase ASH1L: SS1G_04018; [histone H3]-lysine9 N-trimethyltransferase SUV39H: SS1G_01550; [histone H3]-lysine4 N-trimethyltransferase SETD1: SS1G_03070; [histone H3]-lysine79 N-trimethyltransferase: SS1G_03126; [histone H3]-lysine36 N-trimethyltransferase: SS1G_07089.
* N6,N6,N6-Trimethyl-L-lysine => (3S)-3-Hydroxy-N6,N6,N6-trimethyl-L-lysine. N6,N6,N6-Trimethyl-L-lysine + 2-Oxoglutarate + Oxygen <=> (3S)-3-Hydroxy-N6,N6,N6-trimethyl-L-lysine + Succinate + CO2 (R03451, EC 1.14.11.8). Catalysed by trimethyllysine dioxygenase: SS1G_07291.
* 4-Trimethylammoniobutanal => 4-Trimethylammoniobutanoate. 4-Trimethylammoniobutanal + NAD+ + H2O <=> 4-Trimethylammoniobutanoate + NADH + H+ (R03283, EC 1.2.1.3). Catalysed by aldehyde dehydrogenase (NAD+): SS1G_00782.

This pathway is Lysine degradation - Sclerotinia sclerotiorum.
KEGG pathway ssl00310
Class: Metabolism > Amino acid metabolism
